L-histidine biosynthesis in Legionella quinlivanii

Class: Amino-acid biosynthesis. Proteins placed by automatic annotation (unreviewed entries).

Sub-pathway: L-histidine from 5-phospho-alpha-D-ribose 1-diphosphate
Step 1 of 9: ATP phosphoribosyltransferase (EC 2.4.2.17). Genes: hisG (Lqui_0548, A0A0W0Y423)
  1-(5-phospho-beta-D-ribosyl)-ATP + diphosphate = 5-phospho-alpha-D-ribose 1-diphosphate + ATP [RHEA:18473]
Step 3 of 9: phosphoribosyl-AMP cyclohydrolase (EC 3.5.4.19); phosphoribosyl-ATP diphosphatase (EC 3.6.1.31). Genes: hisIE (Lqui_0555, A0A0W0Y4X1)
  1-(5-phospho-beta-D-ribosyl)-5'-AMP + H2O = 1-(5-phospho-beta-D-ribosyl)-5-[(5-phospho-beta-D-ribosylamino)methylideneamino]imidazole-4-carboxamide [RHEA:20049]
  1-(5-phospho-beta-D-ribosyl)-ATP + H2O = 1-(5-phospho-beta-D-ribosyl)-5'-AMP + diphosphate + H(+) [RHEA:22828]
Step 4 of 9: 1-(5-phosphoribosyl)-5-[(5-phosphoribosylamino)methylideneamino]imidazole-4-carboxamide isomerase (EC 5.3.1.16). Genes: hisA (Lqui_0553, A0A0W0Y3W6)
  1-(5-phospho-beta-D-ribosyl)-5-[(5-phospho-beta-D-ribosylamino)methylideneamino]imidazole-4-carboxamide = 5-[(5-phospho-1-deoxy-D-ribulos-1-ylimino)methylamino]-1-(5-phospho-beta-D-ribosyl)imidazole-4-carboxamide [RHEA:15469]
Step 5 of 9: imidazole glycerol-phosphate synthase (EC 4.3.2.10). Genes: hisF (Lqui_0554, A0A0W0Y551)
  5-[(5-phospho-1-deoxy-D-ribulos-1-ylimino)methylamino]-1-(5-phospho-beta-D-ribosyl)imidazole-4-carboxamide + L-glutamine = D-erythro-1-(imidazol-4-yl)glycerol 3-phosphate + 5-amino-1-(5-phospho-beta-D-ribosyl)imidazole-4-carboxamide + L-glutamate + H(+) [RHEA:24793]
Step 5 of 9: imidazole glycerol-phosphate synthase (EC 4.3.2.10); glutaminase (EC 3.5.1.2). Genes: hisH (Lqui_0552, A0A0W0Y3W5)
  5-[(5-phospho-1-deoxy-D-ribulos-1-ylimino)methylamino]-1-(5-phospho-beta-D-ribosyl)imidazole-4-carboxamide + L-glutamine = D-erythro-1-(imidazol-4-yl)glycerol 3-phosphate + 5-amino-1-(5-phospho-beta-D-ribosyl)imidazole-4-carboxamide + L-glutamate + H(+) [RHEA:24793]
  L-glutamine + H2O = L-glutamate + NH4(+) [RHEA:15889]
Step 6 of 9: imidazoleglycerol-phosphate dehydratase (EC 4.2.1.19). Genes: hisB (Lqui_0551, A0A0W0Y3X2)
  D-erythro-1-(imidazol-4-yl)glycerol 3-phosphate = 3-(imidazol-4-yl)-2-oxopropyl phosphate + H2O [RHEA:11040]
Step 7 of 9: histidinol-phosphate transaminase (EC 2.6.1.9). Genes: hisC-2 (Lqui_2806, A0A0W0XL47), hisC (Lqui_0550, A0A0W0Y4J0)
  L-histidinol phosphate + 2-oxoglutarate = 3-(imidazol-4-yl)-2-oxopropyl phosphate + L-glutamate [RHEA:23744]
Step 9 of 9: histidinol dehydrogenase (EC 1.1.1.23). Genes: hisD (Lqui_0549, A0A0W0Y455)
  L-histidinol + 2 NAD(+) + H2O = L-histidine + 2 NADH + 3 H(+) [RHEA:20641]
